Monobactam biosynthesis - Monoglobus pectinilyticus
KEGG pathway mpec00261
Organism: Monoglobus pectinilyticus (Prokaryotes > Bacteria > Clostridia > Monoglobus)
Genes are placed on KEGG's reference pathway by orthology. The organism may not use every step.
Only part of this genome's gene assignments is listed here.
Class: Metabolism > Biosynthesis of other secondary metabolites

Monobactams are beta-lactam antibiotics containing a monocyclic beta-lactam nucleus, which is structurally different from penicillin and cephalosporin core structures with another fused ring. This diagram shows biosynthesis of nocardicin A, a naturally occurring monobactam, via the pentapeptide formed by condensation of L-4-hydroxyphenylglycine (L-pHPG), L-arginine and L-serine. Other naturally occurring monobactams are also shown but the biosynthetic pathway is not yet fully characterized. Sulfazecin and other 3-aminomonobactamic acid derivatives are derived from serine or threonine, and tabtoxinine-beta-lactam is a phytotoxin. Aztreonam, a synthetic monobactam originally isolated as SQ 26,180 from Chromobacterium violaceum, is the first clinically used monobactam.

Reactions
  L-Aspartate => 4-Phospho-L-aspartate. ATP + L-Aspartate <=> ADP + 4-Phospho-L-aspartate (R00480, EC 2.7.2.4). Catalysed by aspartate kinase: B9O19_00947.
  Pyruvate + L-Aspartate 4-semialdehyde => (2S,4S)-4-Hydroxy-2,3,4,5-tetrahydrodipicolinate. L-Aspartate 4-semialdehyde + Pyruvate <=> (2S,4S)-4-Hydroxy-2,3,4,5-tetrahydrodipicolinate + H2O (R10147, EC 4.3.3.7). Catalysed by 4-hydroxy-tetrahydrodipicolinate synthase: B9O19_00776.
  (2S,4S)-4-Hydroxy-2,3,4,5-tetrahydrodipicolinate => 2,3,4,5-Tetrahydrodipicolinate. 2,3,4,5-Tetrahydrodipicolinate + NAD+ + H2O <=> (2S,4S)-4-Hydroxy-2,3,4,5-tetrahydrodipicolinate + NADH + H+ (R04198, EC 1.17.1.8). Catalysed by 4-hydroxy-tetrahydrodipicolinate reductase: B9O19_00777.
  (2S,4S)-4-Hydroxy-2,3,4,5-tetrahydrodipicolinate => 2,3,4,5-Tetrahydrodipicolinate. 2,3,4,5-Tetrahydrodipicolinate + NADP+ + H2O <=> (2S,4S)-4-Hydroxy-2,3,4,5-tetrahydrodipicolinate + NADPH + H+ (R04199, EC 1.17.1.8). Catalysed by 4-hydroxy-tetrahydrodipicolinate reductase: B9O19_00777.

Other genes on the map
  B9O19_00775: aspartate-semialdehyde dehydrogenase [K00133; EC 1.2.1.11]
